A KEGG organism pathway
Organism: Thermobacillus composti (Prokaryotes > Bacteria > Bacilli > Thermobacillus)
Genes are placed on KEGG's reference pathway by orthology. The organism may not use every step.

Reactions:
- Daidzin => Daidzein. Daidzin + H2O <=> Daidzein + beta-D-Glucose (R13051, EC 3.2.1.21). Catalysed by beta-glucosidase: Theco_0409, Theco_0443, Theco_1034, Theco_1537, Theco_2955; beta-glucosidase: Theco_0949, Theco_2959, Theco_3306.
- Genistin => Genistein. Genistin + H2O <=> Genistein + beta-D-Glucose (R13052, EC 3.2.1.21). Catalysed by beta-glucosidase: Theco_0409, Theco_0443, Theco_1034, Theco_1537, Theco_2955; beta-glucosidase: Theco_0949, Theco_2959, Theco_3306.
- Rutin => Isoquercitrin. Rutin + H2O <=> Isoquercitrin + beta-L-Rhamnose (R13063, EC 3.2.1.40). Catalysed by alpha-L-rhamnosidase: Theco_3353, Theco_3356.
- Isoquercitrin => Quercetin. Isoquercitrin + H2O <=> Quercetin + beta-D-Glucose (R13065, EC 3.2.1.21). Catalysed by beta-glucosidase: Theco_0409, Theco_0443, Theco_1034, Theco_1537, Theco_2955; beta-glucosidase: Theco_0949, Theco_2959, Theco_3306.
- Naringin => Naringenin 7-O-beta-D-glucoside. Naringin + H2O <=> Naringenin 7-O-beta-D-glucoside + beta-L-Rhamnose (R13064, EC 3.2.1.40). Catalysed by alpha-L-rhamnosidase: Theco_3353, Theco_3356.
- Naringenin 7-O-beta-D-glucoside => Naringenin. Naringenin 7-O-beta-D-glucoside + H2O <=> Naringenin + beta-D-Glucose (R13081, EC 3.2.1.21). Catalysed by beta-glucosidase: Theco_0409, Theco_0443, Theco_1034, Theco_1537, Theco_2955; beta-glucosidase: Theco_0949, Theco_2959, Theco_3306.

The pathway described above: Degradation of flavonoids - Thermobacillus composti
KEGG pathway tco00946
Class: Metabolism > Biosynthesis of other secondary metabolites
